One subsystem of EMBL GEMs Mycoplasma flocculare ATCC 27399 Ms42, a genome-scale metabolic model of Mycoplasma flocculare ATCC 27399 Ms42: 9 reactions.
The model file names no subsystems; reactions are grouped by the subsystem or pathway that their identifiers have in BiGG, VMH, KEGG or MetaCyc, so a group may be only a fragment of its pathway.

1. Acetyl-CoA C-acetyltransferase, EC 2.3.1.9
   2 Acetyl-CoA <-> Acetoacetyl-CoA + CoA  (cytosol)

2. Acetyl-CoA C-acyltransferase (tetradecanoyl-CoA) (r), EC 2.3.1.9
   Acetyl-CoA + Tetradecanoyl-CoA (n-C14:0CoA) <-> 3-Oxohexadecanoyl-CoA + CoA  (cytosol)

3. 3-hydroxyacyl-CoA dehydrogenase (3-oxohexadecanoyl-CoA), EC 1.1.1.35
   3-Oxohexadecanoyl-CoA + H+ + NADH <-> (S)-3-Hydroxyhexadecanoyl-CoA + NAD+  (cytosol)

4. 3-hydroxyacyl-CoA dehydratase (3-hydroxyhexadecanoyl-CoA), EC 4.2.1.74
   (S)-3-Hydroxyhexadecanoyl-CoA <-> H2O + Trans-Hexadec-2-enoyl-CoA  (cytosol)

5. 3-cis-2-trans-enoyl-CoA isomerase, EC 5.3.3.8
   Hexadecenoyl-CoA (n-C16:1CoA) <-> Trans-Hexadec-2-enoyl-CoA  (cytosol)

6. Acetyl-CoA carboxylase, EC 6.4.1.2
   Acetyl-CoA + ATP + Bicarbonate -> ADP + H+ + Malonyl-CoA + Phosphate  (cytosol)

7. Malonyl-CoA-ACP transacylase, EC 2.3.1.86
   Acyl carrier protein + Malonyl-CoA <-> CoA + Malonyl-[acyl-carrier protein]  (cytosol)

8. Fatty acid biosynthesis (n-C12:0)
   Acetoacetyl-ACP + 14 H+ + 4 Malonyl-[acyl-carrier protein] + 10 NADPH -> 4 Acyl carrier protein + 4 CO2 + Dodecanoyl-ACP (n-C12:0ACP) + 5 H2O + 10 NADP+  (cytosol)

9. Beta-ketoacyl-ACP synthase (2), EC 2.3.1.180
   Acetyl-CoA + H+ + Malonyl-[acyl-carrier protein] -> Acetoacetyl-ACP + CO2 + CoA  (cytosol)

Subsystem: Membrane Lipid Metabolism